A KEGG organism pathway
Organism: Kingella potus (Prokaryotes > Bacteria > Betaproteobacteria > Kingella)
Genes are placed on KEGG's reference pathway by orthology. The organism may not use every step.

[Reactions]
Tetrahydrofolate <=> 5,10-Methylenetetrahydrofolate. 5,10-Methylenetetrahydrofolate + Glycine + H2O <=> Tetrahydrofolate + L-Serine (R00945, EC 2.1.2.1). Catalysed by glycine hydroxymethyltransferase: LVJ84_02640.
Dihydrofolate <=> Tetrahydrofolate. Tetrahydrofolate + NAD+ <=> Dihydrofolate + NADH + H+ (R00936, EC 1.5.1.3). Catalysed by dihydrofolate reductase: LVJ84_08845.
Dihydrofolate <=> Tetrahydrofolate. Tetrahydrofolate + NADP+ <=> Dihydrofolate + NADPH + H+ (R00939, EC 1.5.1.3). Catalysed by dihydrofolate reductase: LVJ84_08845.
5,10-Methylenetetrahydrofolate => 5-Methyltetrahydrofolate. 5-Methyltetrahydrofolate + NAD+ <=> 5,10-Methylenetetrahydrofolate + NADH + H+ (R07168, EC 1.5.1.54). Catalysed by methylenetetrahydrofolate reductase (NADH): metF (LVJ84_08930).
5,10-Methenyltetrahydrofolate => Tetrahydrofolate. 5'-Phosphoribosylglycinamide + 5,10-Methenyltetrahydrofolate + H2O <=> 5'-Phosphoribosyl-N-formylglycinamide + Tetrahydrofolate (R04326, EC 2.1.2.2). Catalysed by phosphoribosylglycinamide formyltransferase 1: purN (LVJ84_02860).
10-Formyltetrahydrofolate <=> Tetrahydrofolate. 10-Formyltetrahydrofolate + 5'-Phosphoribosylglycinamide <=> Tetrahydrofolate + 5'-Phosphoribosyl-N-formylglycinamide (R04325, EC 2.1.2.2). Catalysed by phosphoribosylglycinamide formyltransferase 1: purN.
10-Formyltetrahydrofolate <=> Tetrahydrofolate. 10-Formyltetrahydrofolate + 1-(5'-Phosphoribosyl)-5-amino-4-imidazolecarboxamide <=> Tetrahydrofolate + 1-(5'-Phosphoribosyl)-5-formamido-4-imidazolecarboxamide (R04560, EC 2.1.2.3). Catalysed by phosphoribosylaminoimidazolecarboxamide formyltransferase / IMP cyclohydrolase: purH (LVJ84_11475).
Folate => Tetrahydrofolate. Tetrahydrofolate + 2 NAD+ <=> Folate + 2 NADH + 2 H+ (R00937, EC 1.5.1.3). Catalysed by dihydrofolate reductase: LVJ84_08845.
Folate => Tetrahydrofolate. Tetrahydrofolate + 2 NADP+ <=> Folate + 2 NADPH + 2 H+ (R00940, EC 1.5.1.3). Catalysed by dihydrofolate reductase: LVJ84_08845.
Folate <=> Dihydrofolate. Dihydrofolate + NAD+ <=> Folate + NADH + H+ (R02235, EC 1.5.1.3). Catalysed by dihydrofolate reductase: LVJ84_08845.
Folate <=> Dihydrofolate. Dihydrofolate + NADP+ <=> Folate + NADPH + H+ (R02236, EC 1.5.1.3). Catalysed by dihydrofolate reductase: LVJ84_08845.

The pathway described above: One carbon pool by folate - Kingella potus
KEGG pathway kpot00670
Class: Metabolism > Metabolism of cofactors and vitamins
